Organism: Robertkochia marina. Proteins placed by automatic annotation (unreviewed entries).

Sub-pathway: UDP-alpha-D-glucuronate from UDP-alpha-D-glucose
Step 1 of 1: UDP-glucose 6-dehydrogenase (EC 1.1.1.22). Genes: E7Z59_13560 (A0A4S3LYV7)
  UDP-alpha-D-glucose + 2 NAD(+) + H2O = UDP-alpha-D-glucuronate + 2 NADH + 3 H(+) [RHEA:23596]

Pathway: UDP-alpha-D-glucuronate biosynthesis (nucleotide-sugar biosynthesis) in Robertkochia marina.
